# Ascorbate and aldarate metabolism - Metapseudomonas otitidis
KEGG pathway poj00053
Organism: Metapseudomonas otitidis (Prokaryotes > Bacteria > other Gammaproteobacteria > Metapseudomonas)
Genes are placed on KEGG's reference pathway by orthology. The organism may not use every step.
Class: Metabolism > Carbohydrate metabolism

Reactions
UDP-glucose => UDP-glucuronate. UDP-glucose + H2O + 2 NAD+ <=> UDP-glucuronate + 2 NADH + 2 H+ (R00286, EC 1.1.1.22). Catalysed by UDPglucose 6-dehydrogenase: udg (PtoMrB4_23830).
2,5-Dioxopentanoate <=> 2-Oxoglutarate. 2,5-Dioxopentanoate + NADP+ + H2O <=> 2-Oxoglutarate + NADPH + H+ (R00264, EC 1.2.1.26). Catalysed by 2,5-dioxopentanoate dehydrogenase: PtoMrB4_26310.
